urate conversion to allantoin I

Organism: Oryza barthii
Source: ObarthiiCyc enzyme list, placed on PMN pathways by enzyme name (computationally predicted pathway/genome database)

Identifier: PWY-5691
Pathway class: Urate Degradation
Linked pathways: (S)-(+)-allantoin -> Allantoin Degradation
Evidence in the reference record: computational, experimental
References: PMID 1998721

Summary (from the reference record of this pathway):
The purine degradation pathway plays an important role in nitrogen metabolism in most organisms. The final product of de novo purine biosynthesis, IMP, is degraded through sequential enzymatic steps into urate, which contains a high level of nitrogen [PMID 11891236] (see purine nucleotides degradation I (plants)). In most organisms, including some bacteria, plants, and certain animals, urate is metabolized via a common pathway, producing the stereospecific form (S)-(+)-allantoin as the final product [PMID 16317038]. Some organisms that are not able to degrade urate include humans, apes, birds and reptiles [PMID 16462750]. It has previously been thought that allantoin is formed from urate in a single step, catalyzed by sepiapterin reductase. However, it is now established that the process involves three different enzymes [PMID 16462750]. In the first step of the pathway factor-independent urate hydroxylase catalyzes the conversion of urate to 5-hydroxyisourate. 5-hydroxyisourate is relatively unstable, and indeed decomposes in vitro to yield allantoin. However, this spontaneous reaction is unlikely to be physiologically relevant, because spontaneous decomposition yields racemic allantoin, while organisms contain mostly the (S)-(+)-allantoin enantiomer. An enzyme that catalyzes the hydrolysis of the N1-C6 bond of 5-hydroxyisourate, forming 2-oxo-4-hydroxy-4-carboxy-5-ureidoimidazoline, has been discovered and isolated from Glycine max [PMID 10567345]. An enzyme that catalyzes the decarboxylation of 2-oxo-4-hydroxy-4-carboxy-5-ureidoimidazoline to (S)-(+)-allantoin was first discovered in mouse [PMID 16462750] and later purified from Arabidopsis thaliana col[PMID 20167108, 20511299] and Bacillus subtilis [PMID 17567580]. This pathway is part of various metaboilc processes, including both degradative pathways, such as the degradation of purines to glyoxylate and urea or ammonia, and biosynthetic pathways, such as the plant biosynthesis of ureides, which is part of the mechanism used by tropical legumes to trasport the nitrogen fixed by their bacterial symbionts in the root nodules to the rest of the plant (see ureide biosynthesis).

Reactions in order:
1. urate + dioxygen + H2O => (S)-5-hydroxyisourate + hydrogen peroxide (EC 1.7.3.3; URATE-OXIDASE-RXN)
   enzyme: urate hydroxylase, encoded by OBART01G38340
2. (S)-5-hydroxyisourate + H2O => (S)-2-oxo-4-hydroxy-4-carboxy-5-ureidoimidazoline + H+ (EC 3.5.2.17; 3.5.2.17-RXN)
   enzyme: 5-hydroxyisourate hydrolase, encoded by OBART03G20060
3. H+ + (S)-2-oxo-4-hydroxy-4-carboxy-5-ureidoimidazoline => (S)-(+)-allantoin + CO2 (EC 4.1.1.97; RXN-6201)
   enzyme: 5-hydroxy-2-oxo-4-ureido-2,5-dihydro-1H imidazole-5-carboxylate decarboxylase, encoded by OBART03G20060

Genes (2): OBART01G38340, OBART03G20060
